Gut microbiome atlas model msp_0034: Alanine, aspartate and glutamate metabolism
Organism: [Faecalibacterium] sp. CAG:74 (metagenomic species pangenome msp_0034)
15 reactions.
The model file names no subsystems; reactions are grouped by the subsystem or pathway that their identifiers have in BiGG, VMH, KEGG or MetaCyc, so a group may be only a fragment of its pathway.

- NADPH + NH3 + 2-Oxoglutarate + H+ => H2O + NADP + L-Glutamate in the cytosol. L-Glutamate:NADP+ oxidoreductase (deaminating) (EC 1.4.1.3, 1.4.1.4), no gene assigned.
- ATP + NH3 + L-Glutamate => ADP + Phosphate + L-Glutamine + H+ in the cytosol. L-Glutamate:ammonia ligase (ADP-forming) (EC 6.3.1.2), no gene assigned.
- NADPH + 2-Oxoglutarate + L-Glutamine + H+ => NADP + 2 L-Glutamate in the cytosol. L-Glutamate:NADP+ oxidoreductase (transaminating) (EC 1.4.1.13), no gene assigned.
- 2-Oxoglutarate + L-Alanine <=> Pyruvate + L-Glutamate in the cytosol. L-Alanine:2-oxoglutarate aminotransferase (EC 2.6.1.2), no gene assigned.
- 2-Oxoglutarate + L-Aspartate <=> L-Glutamate + Oxaloacetate in the cytosol. L-Aspartate:2-oxoglutarate aminotransferase (EC 2.6.1.1), no gene assigned.
- 2-Oxoglutarate + GABA <=> L-Glutamate + 4-Oxobutanoate in the cytosol. 4-Aminobutanoate:2-oxoglutarate aminotransferase (EC 2.6.1.19), no gene assigned.
- H2O + L-Glutamine => NH3 + L-Glutamate in the cytosol. L-Glutamine amidohydrolase (EC 3.5.1.2, 3.5.1.38, 6.3.5.5), no gene assigned.
- H2O + ATP + L-Aspartate + L-Glutamine => PPi + AMP + L-Glutamate + L-Asparagine in the cytosol. L-aspartate:L-glutamine amido-ligase (AMP-forming) (EC 6.3.5.4), no gene assigned.
- H2O + L-Asparagine => NH3 + L-Aspartate in the cytosol. L-Asparagine amidohydrolase (EC 3.5.1.1, 3.5.1.38), no gene assigned.
- ATP + NH3 + L-Aspartate => PPi + AMP + L-Asparagine in the cytosol. L-Aspartate:ammonia ligase (AMP-forming) (EC 6.3.1.1), no gene assigned.
- L-Aspartate => NH3 + Fumarate in the cytosol. L-Aspartate ammonia-lyase (EC 3.5.1.38, 4.3.1.1), no gene assigned.
- L-Aspartate <=> D-Aspartate in the cytosol. L-Aspartate racemase (EC 5.1.1.13), no gene assigned.
- ATP + L-Aspartate + Citrulline <=> PPi + AMP + L-Argininosuccinate in the cytosol. L-Citrulline:L-aspartate ligase (AMP-forming) (EC 6.3.4.5), no gene assigned.
- L-Argininosuccinate => L-Arginine + Fumarate in the cytosol. N-(L-Argininosuccinate) arginie-lyase (EC 4.3.2.1), no gene assigned.
- L-Glutamine + D-fructose-6-phosphate => L-Glutamate + D-Glucosamine phosphate in the cytosol. L-Glutamine:D-fructose-6-phosphate aminotransferase (hexose (EC 2.6.1.16), no gene assigned.